Pathway: Glycerophospholipid metabolism - Anser cygnoides (swan goose)
KEGG pathway acyg00564
Organism: Anser cygnoides (swan goose) (Eukaryotes > Animals > Birds > Anseriformes)
The steps and any description are KEGG's general ones. This genome's genes are matched to them by orthology.
Class: Metabolism > Lipid metabolism

[Phosphatidylcholine (PC) biosynthesis, choline => PC (module M00090, complete in this genome)]
1. Choline => Choline phosphate. ATP + Choline <=> ADP + Choline phosphate (R01021, EC 2.7.1.32). Catalysed by choline/ethanolamine kinase: CHKA (106038812), CHKB (106048149).
2. Choline phosphate => CDP-choline. CTP + Choline phosphate <=> Diphosphate + CDP-choline (R01890, EC 2.7.7.15). Catalysed by choline-phosphate cytidylyltransferase: PCYT1B (106037812), PCYT1A (106044824).
3. CDP-choline => Phosphatidylcholine. CDP-choline + 1,2-Diacyl-sn-glycerol <=> CMP + Phosphatidylcholine (R01321, EC 2.7.8.2). Catalysed by diacylglycerol cholinephosphotransferase: CHPT1 (106031029); choline/ethanolamine phosphotransferase: CEPT1 (106046152).

[Phosphatidylcholine (PC) biosynthesis, PE => PC (module M00091, complete in this genome)]
1. Phosphatidylethanolamine => Phosphatidyl-N-methylethanolamine. S-Adenosyl-L-methionine + Phosphatidylethanolamine <=> S-Adenosyl-L-homocysteine + Phosphatidyl-N-methylethanolamine (R02056, EC 2.1.1.17). Catalysed by phosphatidylethanolamine/phosphatidyl-N-methylethanolamine N-methyltransferase: PEMT (106032105).
2. Phosphatidyl-N-methylethanolamine => Phosphatidyl-N-dimethylethanolamine. S-Adenosyl-L-methionine + Phosphatidyl-N-methylethanolamine <=> S-Adenosyl-L-homocysteine + Phosphatidyl-N-dimethylethanolamine (R03424, EC 2.1.1.71). Catalysed by phosphatidylethanolamine/phosphatidyl-N-methylethanolamine N-methyltransferase: PEMT.
3. Phosphatidyl-N-dimethylethanolamine => Phosphatidylcholine. S-Adenosyl-L-methionine + Phosphatidyl-N-dimethylethanolamine <=> S-Adenosyl-L-homocysteine + Phosphatidylcholine (R01320, EC 2.1.1.71). Catalysed by phosphatidylethanolamine/phosphatidyl-N-methylethanolamine N-methyltransferase: PEMT.

[Phosphatidylethanolamine (PE) biosynthesis, ethanolamine => PE (module M00092, complete in this genome)]
1. Ethanolamine => Ethanolamine phosphate. ATP + Ethanolamine <=> ADP + Ethanolamine phosphate (R01468, EC 2.7.1.82). Catalysed by ethanolamine kinase: ETNK2 (106041286), ETNK1 (106045465); choline/ethanolamine kinase: CHKA, CHKB.
2. Ethanolamine phosphate => CDP-ethanolamine. CTP + Ethanolamine phosphate <=> Diphosphate + CDP-ethanolamine (R02038, EC 2.7.7.14). Catalysed by ethanolamine-phosphate cytidylyltransferase: PCYT2 (106046780).
3. CDP-ethanolamine => Phosphatidylethanolamine. CDP-ethanolamine + 1,2-Diacyl-sn-glycerol <=> CMP + Phosphatidylethanolamine (R02057, EC 2.7.8.1). Catalysed by ethanolaminephosphotransferase: 106038406, SELENOI (106048391); choline/ethanolamine phosphotransferase: CEPT1.

[Phosphatidylethanolamine (PE) biosynthesis, PA => PS => PE (module M00093, partly present)]
1. Phosphatidate => CDP-diacylglycerol. CTP + Phosphatidate <=> Diphosphate + CDP-diacylglycerol (R01799, EC 2.7.7.41). Catalysed by phosphatidate cytidylyltransferase: CDS2 (106047648), CDS1 (106048165).
2. CDP-diacylglycerol => Phosphatidylserine. Reaction R01800. No gene is listed for this step.
3. Phosphatidylserine => Phosphatidylethanolamine. Phosphatidylserine <=> Phosphatidylethanolamine + CO2 (R02055, EC 4.1.1.65). Catalysed by phosphatidylserine decarboxylase: PISD (106031331).

[Further reactions]
* Choline => Acetylcholine. Acetyl-CoA + Choline <=> CoA + Acetylcholine (R01023, EC 2.3.1.6). Catalysed by choline O-acetyltransferase: CHAT (106032106).
* Choline phosphate => Choline. Choline phosphate + H2O <=> Choline + Orthophosphate (R06871, EC 3.1.3.75). Catalysed by phosphoethanolamine/phosphocholine phosphatase: PHOSPHO1 (106048340).
* Phosphatidylcholine => Phosphatidate. Phosphatidylcholine + H2O <=> Phosphatidate + Choline (R01310, EC 3.1.4.4). Catalysed by phospholipase D1/2: PLD1 (106031996); phospholipase D3/4: PLD4 (106037262), PLD3 (106049632).
* Phosphatidate => 1,2-Diacyl-sn-glycerol. Phosphatidate + H2O <=> 1,2-Diacyl-sn-glycerol + Orthophosphate (R02239, EC 3.1.3.4). Catalysed by phospholipid phosphatase: PLPP3 (106032990), PLPP1 (106035619), PLPP2 (106049096); phosphatidate phosphatase LPIN: LPIN1 (106030732), LPIN2 (106034952), LPIN3 (106043477); diacylglycerol diphosphate phosphatase / phosphatidate phosphatase: PLPP4 (106038937), PLPP5 (106044375).
* 1,2-Diacyl-sn-glycerol => Phosphatidate. ATP + 1,2-Diacyl-sn-glycerol <=> ADP + Phosphatidate (R02240, EC 2.7.1.107). Catalysed by diacylglycerol kinase (ATP): DGKI (106030990), DGKE (106034682), DGKH (106035053), DGKB (106037541), 106039158, DGKQ (106040134), DGKD (106040273), DGKZ (106043482), DGKK (106049530), DGKA (136788021).
* Phosphatidylcholine => 1-Acyl-sn-glycero-3-phosphocholine. Phosphatidylcholine + H2O <=> 1-Acyl-sn-glycero-3-phosphocholine + Fatty acid (R01315, EC 3.1.1.4). Catalysed by secretory phospholipase A2: PLA2G12B (106030604), 106037987, PLA2G12A (106038613), 106040244, 106040245, PLA2G10 (106041204), PLA2G3 (125180556), PROCA1 (125183226); phospholipase B1, membrane-associated: PLB1 (106029775); cytosolic phospholipase A2: PLA2G4A (106034055), 106040722, PLA2G4F (106042951), 106042968, 106042978, 106042985, 106043041, PLA2G4C (106045964); calcium-independent phospholipase A2: PLA2G6 (106035895).
* 1-Acyl-sn-glycero-3-phosphocholine => Phosphatidylcholine. Acyl-CoA + 1-Acyl-sn-glycero-3-phosphocholine <=> CoA + Phosphatidylcholine (R01318, EC 2.3.1.23). Catalysed by lysophosphatidylcholine acyltransferase / lyso-PAF acetyltransferase: LPCAT2 (106043072), LPCAT1 (106045027); lysophospholipid acyltransferase 5: LPCAT3 (106047840).
* Phosphatidylcholine => 1-Acyl-sn-glycero-3-phosphocholine. Phosphatidylcholine + Sterol <=> 1-Acyl-sn-glycero-3-phosphocholine + Steryl ester (R02114, EC 2.3.1.43). Catalysed by lecithin-cholesterol acyltransferase: LCAT (106033314).
* 1-Acyl-sn-glycero-3-phosphocholine => sn-Glycero-3-phosphocholine. 1-Acyl-sn-glycero-3-phosphocholine + H2O <=> sn-Glycero-3-phosphocholine + Fatty acid (R02746, EC 3.1.1.5). Catalysed by lysophospholipase I: LYPLA1 (106038430); lysophospholipase III: PLA2G15 (106043069); phospholipase B1, membrane-associated: PLB1; lysophospholipid hydrolase: PNPLA7 (106037100), PNPLA6 (106049449).
* sn-Glycero-3-phosphocholine => sn-Glycerol 3-phosphate + Choline. sn-Glycero-3-phosphocholine + H2O <=> Choline + sn-Glycerol 3-phosphate (R01030, EC 3.1.4.2). Catalysed by glycerophosphocholine phosphodiesterase GPCPD1: GPCPD1 (106045601); glycerophosphocholine phosphodiesterase: GDPD5 (106042371).
* sn-Glycerol 3-phosphate <=> Glycerone phosphate. sn-Glycerol 3-phosphate + NAD+ <=> Glycerone phosphate + NADH + H+ (R00842, EC 1.1.1.8). Catalysed by glycerol-3-phosphate dehydrogenase (NAD+): 106029917, GPD1L (106043327), GPD1 (106047703).
* Glycerone phosphate => Acylglycerone phosphate. Acyl-CoA + Glycerone phosphate <=> CoA + Acylglycerone phosphate (R01013, EC 2.3.1.42). Catalysed by glyceronephosphate O-acyltransferase: GNPAT (106044570).
* 1-Acyl-sn-glycerol 3-phosphate => Phosphatidate. Phosphatidate + CoA <=> 1-Acyl-sn-glycerol 3-phosphate + Acyl-CoA (R02241, EC 2.3.1.51). Catalysed by lysophosphatidate acyltransferase: AGPAT2 (106040750), 106041043, 106046903; lysocardiolipin and lysophospholipid acyltransferase: LCLAT1 (106031604); lysophospholipid acyltransferase 1/2: MBOAT2 (106030809), MBOAT1 (106041716); lysophosphatidic acid acyltransferase / lysophosphatidylinositol acyltransferase: AGPAT3 (106036093), AGPAT4 (106039524); lysophosphatidiate acyltransferase: AGPAT5 (106030442).
* sn-Glycerol 3-phosphate <=> Glycerone phosphate. sn-Glycerol 3-phosphate + FAD <=> Glycerone phosphate + FADH2 (R00848, EC 1.1.5.3). Catalysed by glycerol-3-phosphate dehydrogenase: GPD2 (106043902).
* sn-Glycerol 3-phosphate => 1-Acyl-sn-glycerol 3-phosphate. sn-Glycerol 3-phosphate + Acyl-CoA <=> 1-Acyl-sn-glycerol 3-phosphate + CoA (R00851, EC 2.3.1.15). Catalysed by glycerol-3-phosphate O-acyltransferase 1/2: GPAM (106031887), GPAT2 (106048890); glycerol-3-phosphate O-acyltransferase 3/4: GPAT4 (106044426), GPAT3 (106048173), 106048175.
* CDP-glycerol => sn-Glycerol 3-phosphate. CDP-glycerol + H2O <=> CMP + sn-Glycerol 3-phosphate (R00855, EC 3.6.1.16). Catalysed by manganese-dependent ADP-ribose/CDP-alcohol diphosphatase: ADPRM (125184266).
* Phosphatidylcholine => Phosphatidylserine. Phosphatidylcholine + L-Serine <=> Phosphatidylserine + Choline (R07377). Catalysed by phosphatidylserine synthase 1: PTDSS1 (106035288).
* Phosphatidylserine => 2-Acyl-sn-glycero-3-phosphoserine. Phosphatidylserine + H2O <=> 2-Acyl-sn-glycero-3-phosphoserine + Fatty acid (R04034, EC 3.1.1.111). Catalysed by phosphatidylserine sn-1 acylhydrolase: PLA1A (106037445).
* 2-Acyl-sn-glycero-3-phosphocholine => sn-Glycero-3-phosphocholine. 2-Acyl-sn-glycero-3-phosphocholine + H2O <=> sn-Glycero-3-phosphocholine + Fatty acid (R02747, EC 3.1.1.5). Catalysed by lysophospholipase II: LYPLA2 (106037876); phospholipase B1, membrane-associated: PLB1; lysophospholipid hydrolase: PNPLA7, PNPLA6.
* Phosphatidylethanolamine => Phosphatidate. Phosphatidylethanolamine + H2O <=> Ethanolamine + Phosphatidate (R02051, EC 3.1.4.4). Catalysed by phospholipase D1/2: PLD1; phospholipase D3/4: PLD4, PLD3.
* Phosphatidylethanolamine => Ethanolamine phosphate + 1,2-Diacyl-sn-glycerol. Phosphatidylethanolamine + H2O <=> 1,2-Diacyl-sn-glycerol + Ethanolamine phosphate (R02052, EC 3.1.4.62). Catalysed by sphingomyelin synthase / ceramide phosphoethanolamine synthase / phosphatidylethanolamine phospholipase C: SGMS1 (106030221), SGMS2 (106038651); ceramide phosphoethanolamine synthase / phosphatidylethanolamine phospholipase C: SAMD8 (106033004).
* Ethanolamine phosphate => Acetaldehyde. Ethanolamine phosphate + H2O <=> Acetaldehyde + Ammonia + Orthophosphate (R00748, EC 4.2.3.2). Catalysed by ethanolamine-phosphate phospho-lyase: ETNPPL (106038664).
* Ethanolamine phosphate => Ethanolamine. Ethanolamine phosphate + H2O <=> Ethanolamine + Orthophosphate (R06870, EC 3.1.3.75). Catalysed by phosphoethanolamine/phosphocholine phosphatase: PHOSPHO1.
* Phosphatidylethanolamine => 1-Acyl-sn-glycero-3-phosphoethanolamine. Phosphatidylethanolamine + H2O <=> 1-Acyl-sn-glycero-3-phosphoethanolamine + Fatty acid (R02053, EC 3.1.1.4). Catalysed by secretory phospholipase A2: PLA2G12B, 106037987, PLA2G12A, 106040244, 106040245, PLA2G10, PLA2G3, PROCA1; phospholipase B1, membrane-associated: PLB1; cytosolic phospholipase A2: PLA2G4A, 106040722, PLA2G4F, 106042968, 106042978, 106042985, 106043041, PLA2G4C; calcium-independent phospholipase A2: PLA2G6.
* 1-Acyl-sn-glycero-3-phosphoethanolamine => sn-Glycero-3-phosphoethanolamine. 1-Acyl-sn-glycero-3-phosphoethanolamine + H2O <=> Fatty acid + sn-Glycero-3-phosphoethanolamine (R03416, EC 3.1.1.5). Catalysed by lysophospholipase I: LYPLA1; phospholipase B1, membrane-associated: PLB1; lysophospholipid hydrolase: PNPLA7, PNPLA6.
* sn-Glycero-3-phosphoethanolamine => Ethanolamine + sn-Glycerol 3-phosphate. sn-Glycero-3-phosphoethanolamine + H2O <=> Ethanolamine + sn-Glycerol 3-phosphate (R01470, EC 3.1.4.2). Catalysed by glycerophosphocholine phosphodiesterase GPCPD1: GPCPD1; glycerophosphocholine phosphodiesterase: GDPD5.
* 1-Acyl-sn-glycero-3-phosphoethanolamine => Phosphatidylethanolamine. Phosphatidylethanolamine + CoA <=> 1-Acyl-sn-glycero-3-phosphoethanolamine + Acyl-CoA (R04480, EC 2.3.1.23). Catalysed by lysophospholipid acyltransferase 5: LPCAT3; lysophospholipid acyltransferase 1/2: MBOAT2, MBOAT1.
* 2-Acyl-sn-glycero-3-phosphoethanolamine => sn-Glycero-3-phosphoethanolamine. 2-Acyl-sn-glycero-3-phosphoethanolamine + H2O <=> Fatty acid + sn-Glycero-3-phosphoethanolamine (R03417, EC 3.1.1.5). Catalysed by lysophospholipase II: LYPLA2; phospholipase B1, membrane-associated: PLB1; lysophospholipid hydrolase: PNPLA7, PNPLA6.
* Phosphatidylethanolamine => Phosphatidylserine. Phosphatidylethanolamine + L-Serine <=> Phosphatidylserine + Ethanolamine (R07376, EC 2.7.8.29). Catalysed by phosphatidylserine synthase 2: PTDSS2 (106047059).
* CDP-diacylglycerol => Phosphatidylglycerophosphate. CDP-diacylglycerol + sn-Glycerol 3-phosphate <=> CMP + Phosphatidylglycerophosphate (R01801, EC 2.7.8.5). Catalysed by CDP-diacylglycerol---glycerol-3-phosphate 3-phosphatidyltransferase: PGS1 (106046770).
* CDP-diacylglycerol + Phosphatidylglycerol => Cardiolipin. Phosphatidylglycerol + CDP-diacylglycerol <=> Cardiolipin + CMP (R02030, EC 2.7.8.41). Catalysed by cardiolipin synthase (CMP-forming): CRLS1 (106045622).
* Monolysocardiolipin => Cardiolipin. Acyl-CoA + Monolysocardiolipin <=> CoA + Cardiolipin (R09037, EC 2.3.1.-). Catalysed by monolysocardiolipin acyltransferase: TAFAZZIN (136787345); lysocardiolipin and lysophospholipid acyltransferase: LCLAT1.
* 1-Acylglycerophosphoinositol => 1-Phosphatidyl-D-myo-inositol. Acyl-CoA + 1-Acylglycerophosphoinositol <=> CoA + 1-Phosphatidyl-D-myo-inositol (R09034, EC 2.3.1.-). Catalysed by lysocardiolipin and lysophospholipid acyltransferase: LCLAT1; lysophosphatidic acid acyltransferase / lysophosphatidylinositol acyltransferase: AGPAT3, AGPAT4.
* 1-Acyl-sn-glycero-3-phosphoserine => Phosphatidylserine. Acyl-CoA + 1-Acyl-sn-glycero-3-phosphoserine <=> CoA + Phosphatidylserine (R09035, EC 2.3.1.-). Catalysed by lysophospholipid acyltransferase 5: LPCAT3; lysophospholipid acyltransferase 1/2: MBOAT2, MBOAT1.
* 1-Acyl-sn-glycero-3-phosphoglycerol => Phosphatidylglycerol. Acyl-CoA + 1-Acyl-sn-glycero-3-phosphoglycerol <=> CoA + Phosphatidylglycerol (R09036, EC 2.3.1.-). Catalysed by lysophosphatidylcholine acyltransferase / lyso-PAF acetyltransferase: LPCAT2, LPCAT1; lysocardiolipin and lysophospholipid acyltransferase: LCLAT1; lysophosphatidylglycerol acyltransferase 1: LPGAT1 (106031530).

[Modules complete in this genome]
* Phosphatidylcholine (PC) biosynthesis, choline => PC (M00090)
* Phosphatidylcholine (PC) biosynthesis, PE => PC (M00091)
* Phosphatidylethanolamine (PE) biosynthesis, ethanolamine => PE (M00092)
